Clusters of the STRING functional association network
Organism: Caballeronia sordidicola
Each line gives the genes, then the name.

DFH23_06208; DFH23_06209; GCA_000729995_05171; mntP; apaG; DFH23_00455 -> Mixed, incl. Manganese ion transport, and Dimerisation domain of Zinc Transporter
GCA_000729995_00855; BSU04_10495; DFH23_04877; DFH23_02334; GCA_000729995_06553 -> Mixed, incl. Lysyltransferase activity, and Short chain fatty acid transporter
GCA_000729995_01741; GCA_000729995_01907; GCA_000729995_01908; GCA_000729995_01909; GCA_000729995_01910; GCA_000729995_02146; GCA_000729995_02147; GCA_000729995_02148; DFH23_08244; DFH23_08245; DFH23_08246; DFH23_08247; DFH23_08248; DFH23_02305; DFH23_02304; DFH23_02303; DFH23_02302; DFH23_02301; DFH23_02300; DFH23_02299; DFH23_02297; DFH23_02296; DFH23_02294; DFH23_02293; hypA; DFH23_02291; DFH23_02217; DFH23_02212; DFH23_02211; DFH23_02209; DFH23_02208; DFH23_09313; DFH23_09312; DFH23_04147; DFH23_03001; DFH23_03000; ureG; ureF; ureC; ureB; ureA; ureD; GCA_000729995_06635; DFH23_04293; DFH23_02820; DFH23_02819; GCA_000729995_09177; GCA_000729995_09178 -> Mixed, incl. Nickel cation binding, and Protein maturation
GCA_000729995_01741; GCA_000729995_02146; GCA_000729995_02147; GCA_000729995_02148; DFH23_02305; DFH23_02304; DFH23_02303; DFH23_02302; DFH23_02301; DFH23_02300; DFH23_02299; DFH23_02297; DFH23_02296; DFH23_02294; DFH23_02293; hypA; DFH23_02291; DFH23_02217; DFH23_02212; DFH23_02211; DFH23_02209; DFH23_02208; DFH23_04147; DFH23_03001; DFH23_03000; ureG; ureF; ureC; ureB; ureA; ureD; DFH23_04293; DFH23_02820; DFH23_02819; GCA_000729995_09177; GCA_000729995_09178 -> Mixed, incl. Nickel cation binding, and Protein maturation
GCA_000729995_01741; DFH23_02305; DFH23_02304; DFH23_02303; DFH23_02302; DFH23_02301; DFH23_02300; DFH23_02299; DFH23_02297; DFH23_02296; DFH23_02294; DFH23_02293; hypA; DFH23_02291; DFH23_04147; DFH23_03001; DFH23_03000; ureG; ureF; ureC; ureB; ureA; ureD; DFH23_04293; DFH23_02820; DFH23_02819 -> Mixed, incl. Nickel cation binding, and Protein maturation
DFH23_02305; DFH23_02304; DFH23_02303; DFH23_02302; DFH23_02301; DFH23_02300; DFH23_02299; DFH23_02297; DFH23_02296; DFH23_02294; DFH23_02293; hypA; DFH23_02291; ureG; ureF; ureC; ureB; ureA; ureD -> Mixed, incl. Nickel cation binding, and ATPase complex
DFH23_02305; DFH23_02304; DFH23_02303; DFH23_02302; DFH23_02301; DFH23_02300; DFH23_02299; DFH23_02297; DFH23_02296; DFH23_02294; DFH23_02293; hypA; DFH23_02291 -> Mixed, incl. Protein maturation, and Ferredoxin hydrogenase activity
DFH23_02305; DFH23_02304; DFH23_02303; DFH23_02302; DFH23_02301; DFH23_02300; DFH23_02299 -> Mixed, incl. Ferredoxin hydrogenase activity, and Enzyme activator activity
DFH23_02297; DFH23_02296; DFH23_02294; DFH23_02293; hypA; DFH23_02291 -> ATPase complex, and Nickel cation binding
ureG; ureF; ureC; ureB; ureA; ureD -> Nickel cation binding
GCA_000729995_01741; DFH23_04147; DFH23_04293; DFH23_02820; DFH23_02819 -> Mixed, incl. Peptidyl-arginine modification, and Stress responsive A/B Barrel Domain
GCA_000729995_02146; GCA_000729995_02147; GCA_000729995_02148; DFH23_02217; DFH23_02212; DFH23_02211; DFH23_02209; DFH23_02208; GCA_000729995_09177; GCA_000729995_09178 -> Mixed, incl. Acetyltransferase (GNAT) domain, and Acetyltransferase (GNAT) domain
GCA_000729995_02146; GCA_000729995_02147; GCA_000729995_02148; GCA_000729995_09177; GCA_000729995_09178 -> Mixed, incl. Acetyltransferase (GNAT) domain, and DNA damage sensor activity
DFH23_02217; DFH23_02212; DFH23_02211; DFH23_02209; DFH23_02208 -> Mixed, incl. Acetyltransferase (GNAT) domain, and TatD related DNase
DFH23_08244; DFH23_08245; DFH23_08246; DFH23_08247; DFH23_08248 -> Mixed, incl. Sulfur metabolism
DFH23_01832; GCA_000729995_00078; GCA_000729995_01417; DFH23_08881; DFH23_01382; DFH23_01381; GCA_000729995_02856; DFH23_01377; DFH23_07335; DFH23_07333; DFH23_03555; DFH23_06193; GCA_000729995_04692; GCA_000729995_04696; GCA_000729995_04697; GCA_000729995_04698; DFH23_04912; DFH23_02686; DFH23_08100; GCA_000729995_05974; DFH23_02920; DFH23_02919; DFH23_02918; DFH23_04811; DFH23_00446 -> Mostly uncharacterized, incl. Cell death, and Sodium:solute symporter family
DFH23_01832; GCA_000729995_00078; DFH23_07335; DFH23_03555; DFH23_06193; DFH23_02686; DFH23_08100; GCA_000729995_05974; DFH23_02920; DFH23_02919; DFH23_02918; DFH23_04811; DFH23_00446 -> Mostly uncharacterized, incl. Protein of unknown function (DUF465), and These sequences are functionally identified as members of the adenylate cyclase family, which catalyses the conversion of ATP to 3,5-cyclic AMP and pyrophosphate. Six distinct non-homologous classes of AC have been identified. The structure of ...
DFH23_07335; DFH23_03555; DFH23_06193; DFH23_02686; DFH23_04811; DFH23_00446 -> Mixed, incl. These sequences are functionally identified as members of the adenylate cyclase family, which catalyses the conversion of ATP to 3,5-cyclic AMP and pyrophosphate. Six distinct non-homologous classes of AC have been identified. The structure of ..., and Protein of unknown function (DUF2889)
GCA_000729995_01417; DFH23_08881; DFH23_01382; DFH23_01381; GCA_000729995_02856; DFH23_01377; GCA_000729995_04692; GCA_000729995_04696; GCA_000729995_04697; GCA_000729995_04698; DFH23_04912 -> Mixed, incl. Cell death, and Sodium:solute symporter family
GCA_000729995_01417; DFH23_08881; DFH23_01382; DFH23_01381; GCA_000729995_02856; DFH23_01377 -> Mixed, incl. Sodium:solute symporter family, and Solute carrier family 35
GCA_000729995_04692; GCA_000729995_04696; GCA_000729995_04697; GCA_000729995_04698; DFH23_04912 -> Cell death, and Protein of unknown function (DUF2968)
DFH23_01767; DFH23_09416; GCA_000729995_00924; DFH23_05149; DFH23_08632; GCA_000729995_01872; DFH23_04468; DFH23_04883; DFH23_08998; DFH23_09088; GCA_000729995_03117; DFH23_07268; DFH23_03574; DFH23_03552; DFH23_07696; GCA_000729995_03591; DFH23_02554; DFH23_07974; GCA_000729995_03810; GCA_000729995_04046; DFH23_08057; DFH23_08040; DFH23_02019; DFH23_07395; DFH23_07396; DFH23_02318; DFH23_05388; DFH23_04476; DFH23_01919; DFH23_08123; DFH23_00415; DFH23_04760; DFH23_01959; DFH23_02490; GCA_000729995_06791; GCA_000729995_06875; DFH23_08739; DFH23_00174; DFH23_07242; DFH23_01101; DFH23_06869; DFH23_02786; DFH23_02675; DFH23_02633; GCA_000729995_08404; DFH23_04328; DFH23_05217; GCA_000729995_08889; GCA_000729995_08890; GCA_000729995_08902; DFH23_07126 -> This entry represents the C-terminal ligand binding domain of many members of the GntR family. This domain probably binds to a range of effector molecules that regulate the transcription of genes through the action of the N-terminal DNA-binding ..., and NlpC/P60 family
DFH23_01767; DFH23_09416; GCA_000729995_00924; DFH23_05149; DFH23_08632; GCA_000729995_01872; DFH23_04468; DFH23_04883; DFH23_08998; DFH23_09088; GCA_000729995_03117; DFH23_07268; DFH23_03574; DFH23_07696; DFH23_07974; GCA_000729995_03810; GCA_000729995_04046; DFH23_08057; DFH23_08040; DFH23_02019; DFH23_07395; DFH23_07396; DFH23_02318; DFH23_05388; DFH23_04476; DFH23_01919; DFH23_08123; DFH23_00415; DFH23_04760; DFH23_01959; DFH23_02490; GCA_000729995_06791; GCA_000729995_06875; DFH23_08739; DFH23_00174; DFH23_01101; DFH23_06869; DFH23_02675; DFH23_02633; GCA_000729995_08404; DFH23_04328; DFH23_05217; GCA_000729995_08902; DFH23_07126 -> This entry represents the C-terminal ligand binding domain of many members of the GntR family. This domain probably binds to a range of effector molecules that regulate the transcription of genes through the action of the N-terminal DNA-binding ...
tsaD; DFH23_03533; DFH23_00656; DFH23_02766; DFH23_02765; DFH23_02764; DFH23_02763 -> tRNA threonylcarbamoyladenosine modification, and Uracil DNA N-glycosylase activity
DFH23_01767; DFH23_09416; GCA_000729995_00924; DFH23_05149; DFH23_08632; GCA_000729995_01872; DFH23_04468; DFH23_04883; DFH23_08998; DFH23_09088; GCA_000729995_03117; DFH23_07268; DFH23_03574; DFH23_07974; GCA_000729995_04046; DFH23_08057; DFH23_08040; DFH23_02019; DFH23_07395; DFH23_07396; DFH23_02318; DFH23_05388; DFH23_01919; DFH23_08123; DFH23_00415; DFH23_01959; DFH23_02490; GCA_000729995_06791; GCA_000729995_06875; DFH23_08739; DFH23_00174; DFH23_01101; DFH23_06869; DFH23_02633; GCA_000729995_08404; DFH23_04328; DFH23_05217; GCA_000729995_08902; DFH23_07126 -> This entry represents the C-terminal ligand binding domain of many members of the GntR family. This domain probably binds to a range of effector molecules that regulate the transcription of genes through the action of the N-terminal DNA-binding ...
DFH23_01767; DFH23_09416; GCA_000729995_00924; DFH23_05149; DFH23_08632; GCA_000729995_01872; DFH23_04468; DFH23_04883; DFH23_08998; GCA_000729995_03117; DFH23_07268; DFH23_03574; DFH23_07974; GCA_000729995_04046; DFH23_08040; DFH23_02019; DFH23_02318; DFH23_05388; DFH23_01919; DFH23_08123; DFH23_00415; DFH23_01959; DFH23_02490; GCA_000729995_06791; GCA_000729995_06875; DFH23_08739; DFH23_00174; DFH23_06869; DFH23_02633; GCA_000729995_08404; DFH23_04328; DFH23_05217; GCA_000729995_08902; DFH23_07126 -> This entry represents the C-terminal ligand binding domain of many members of the GntR family. This domain probably binds to a range of effector molecules that regulate the transcription of genes through the action of the N-terminal DNA-binding ...
GCA_000729995_00924; DFH23_05149; DFH23_08632; DFH23_04883; GCA_000729995_03117; DFH23_07974; DFH23_02318; DFH23_08123; DFH23_00415; DFH23_01959; DFH23_02490; GCA_000729995_06791; GCA_000729995_06875; DFH23_00174; GCA_000729995_08404; DFH23_04328; GCA_000729995_08902; DFH23_07126 -> This entry represents the C-terminal ligand binding domain of many members of the GntR family. This domain probably binds to a range of effector molecules that regulate the transcription of genes through the action of the N-terminal DNA-binding ...
GCA_000729995_00924; DFH23_08632; GCA_000729995_03117; DFH23_07974; DFH23_00415; DFH23_01959; GCA_000729995_06791; GCA_000729995_06875; GCA_000729995_08404; DFH23_04328; GCA_000729995_08902; DFH23_07126 -> This entry represents the C-terminal ligand binding domain of many members of the GntR family. This domain probably binds to a range of effector molecules that regulate the transcription of genes through the action of the N-terminal DNA-binding ...
GCA_000729995_00924; GCA_000729995_03117; DFH23_07974; DFH23_01959; GCA_000729995_06791; GCA_000729995_08404; DFH23_07126 -> This entry represents the C-terminal ligand binding domain of many members of the GntR family. This domain probably binds to a range of effector molecules that regulate the transcription of genes through the action of the N-terminal DNA-binding ...
DFH23_08632; DFH23_00415; GCA_000729995_06875; DFH23_04328; GCA_000729995_08902 -> This entry represents the C-terminal ligand binding domain of many members of the GntR family. This domain probably binds to a range of effector molecules that regulate the transcription of genes through the action of the N-terminal DNA-binding ...
DFH23_05149; DFH23_04883; DFH23_02318; DFH23_08123; DFH23_02490; DFH23_00174 -> This entry represents the C-terminal ligand binding domain of many members of the GntR family. This domain probably binds to a range of effector molecules that regulate the transcription of genes through the action of the N-terminal DNA-binding ...
DFH23_01767; DFH23_09416; DFH23_04468; DFH23_08998; DFH23_07268; DFH23_03574; GCA_000729995_04046; DFH23_02019; DFH23_05388; DFH23_01919; DFH23_08739; DFH23_06869; DFH23_02633; DFH23_05217 -> This entry represents the C-terminal ligand binding domain of many members of the GntR family. This domain probably binds to a range of effector molecules that regulate the transcription of genes through the action of the N-terminal DNA-binding ...
DFH23_09416; DFH23_04468; DFH23_08998; GCA_000729995_04046; DFH23_06869; DFH23_05217 -> This entry represents the C-terminal ligand binding domain of many members of the GntR family. This domain probably binds to a range of effector molecules that regulate the transcription of genes through the action of the N-terminal DNA-binding ...
DFH23_01767; DFH23_07268; DFH23_05388; DFH23_01919; DFH23_08739; DFH23_02633 -> This entry represents the C-terminal ligand binding domain of many members of the GntR family. This domain probably binds to a range of effector molecules that regulate the transcription of genes through the action of the N-terminal DNA-binding ...
DFH23_03552; GCA_000729995_03591; DFH23_02554; DFH23_07242; DFH23_02786 -> NlpC/P60 family, and Integral membrane protein TerC family
DFH23_08146; GCA_000729995_02882; DFH23_01351; surA; pdxA; DFH23_04478; GCA_000729995_05728; GCA_000729995_05729; GCA_000729995_05730; GCA_000729995_05731; DFH23_00759; DFH23_08972; GCA_000729995_07129; phnC; GCA_000729995_08234; DFH23_01979; phnN-2; DFH23_01981; DFH23_01982; DFH23_01983; DFH23_01984; DFH23_01985; DFH23_01986; DFH23_01987; DFH23_01988; DFH23_01989 -> Mixed, incl. Organic phosphonate metabolic process, and Organic phosphonate transport
